Organism: Quiscalus mexicanus. Proteins placed by automatic annotation (unreviewed entries).

Member: protein xylosyltransferase (EC 2.4.2.26). Genes: Xylt2 (QUIMEX_R00204, A0A7L2FKD7), Xylt1 (QUIMEX_R10680, A0A7L2FQD6)
  L-seryl-[protein] + UDP-alpha-D-xylose = 3-O-(beta-D-xylosyl)-L-seryl-[protein] + UDP + H(+) [RHEA:50192]

Pathway: chondroitin sulfate biosynthesis (glycan metabolism) in Quiscalus mexicanus.
